# Cytoskeleton organisation > microtubular network > microtubule dynamics > cortical microtubule organisation > Exocyst complex recruiting factor (VETH)

Organism: Cenchrus purpureus
Source: MapMan bin assignment (PLAZA 5.0)

Genes assigned to this bin (7):
GWHGAORA005329, GWHGAORA006994, GWHGAORA010948, GWHGAORA010985, GWHGAORA040072, GWHGAORA042770, GWHGAORA048799

Identifier: 20.1.5.4.1
Parent bin: Cytoskeleton organisation > microtubular network > microtubule dynamics > cortical microtubule organisation
